GAPFILLING (hanpo-GEM): Nitrogen metabolism
Organism: Ogataea polymorpha
4 reactions and 4 genes.

reaction | equation | compartment | EC | gene rule | PMID
r_0470: glutamate dehydrogenase (NAD) | H2O + L-glutamate + NAD => 2-oxoglutarate + ammonium + H+ + NADH | cytoplasm | 1.4.1.2 | Hanpo2_82333 | -
r_0471: glutamate dehydrogenase (NADP) | 2-oxoglutarate + ammonium + H+ + NADPH => H2O + L-glutamate + NADP(+) | cytoplasm | 1.4.1.4 | Hanpo2_92383 | -
r_0476: glutamine synthetase | ammonium + ATP + L-glutamate => ADP + H+ + L-glutamine + phosphate | cytoplasm | 6.3.1.2 | Hanpo2_15336 | -
r_0472: glutamate synthase (NADH2) | 2-oxoglutarate + H+ + L-glutamine + NADH => 2 L-glutamate + NAD | cytoplasm | 1.4.1.14 | Hanpo2_16907 | -

Genes: Hanpo2_82333, Hanpo2_92383, Hanpo2_16907, Hanpo2_15336